MapMan bin: Photosynthesis > photophosphorylation > chlororespiration > NADH dehydrogenase-like (NDH) complex > electron donor-binding subcomplex E > component NdhT
Species: Aquilegia oxysepala
Database: MapMan bin assignment (PLAZA 5.0)
Identifier: 1.1.8.1.5.2
Parent bin: Photosynthesis > photophosphorylation > chlororespiration > NADH dehydrogenase-like (NDH) complex > electron donor-binding subcomplex E

Genes assigned to this bin (1):
- Aqoxy6G00136
